Sucrose biosynthesis in Juglans regia

Class: Glycan biosynthesis. Proteins placed by automatic annotation (unreviewed entries).

Sub-pathway: sucrose from D-fructose 6-phosphate and UDP-alpha-D-glucose
Step 1 of 2: sucrose-phosphate synthase (EC 2.4.1.14). Genes: LOC108986051 (A0A2I4E3Y8), LOC108995651 (A0A2I4F566), LOC109001391 (A0A2I4FRB8), LOC109002797 (A0A2I4FX70), LOC109003426 (A0A2I4FZK9)
  beta-D-fructose 6-phosphate + UDP-alpha-D-glucose = sucrose 6(F)-phosphate + UDP + H(+) [RHEA:22172]
Step 2 of 2: sucrose-phosphate phosphatase (EC 3.1.3.24). Genes: LOC109013498 (A0A2I4H4T3), LOC109015998 (A0A2I4HCW8)
  sucrose 6(F)-phosphate + H2O = sucrose + phosphate [RHEA:19289]
